Phenylalanine, tyrosine and tryptophan biosynthesis in Corynebacterium lowii
Subsystem of 1544413.3 (emmamglass/ProbioticsAndWomensHealth), a genome-scale metabolic model of Corynebacterium lowii. It holds 18 reactions and 24 genes.
The model file names no subsystems; reactions are grouped by the subsystem or pathway that their identifiers have in BiGG, VMH, KEGG or MetaCyc, so a group may be only a fragment of its pathway.
The model names genes by KEGG entries, such as cted:CTEST_07290. These are probably homologs, not this organism's own genes.

reaction | equation | compartment | EC | gene rule | PMID
rxn38710_c: ATP:shikimate 3-phosphotransferase | Shikimate + ATP <-> ADP + 3-phosphoshikimate + H+ | cytosol | 2.7.1.71 | cted:CTEST_07290 | -
rxn33166_c: 3-Phosphoshikimate 1-Carboxyvinyltransferase | Phosphoenolpyruvate + 3-phosphoshikimate -> Phosphate + 5-O--1-Carboxyvinyl-3-phosphoshikimate | cytosol | 2.5.1.19 | chn:A605_03790 | -
rxn32460_c: Chorismate Synthase | 5-O--1-Carboxyvinyl-3-phosphoshikimate -> Phosphate + Chorismate | cytosol | 4.2.3.5 | ccj:UL81_06470 or brv:CFK39_00005 | -
rxn33299_c: Chorismate Mutase | Chorismate -> Prephenate | cytosol | 5.4.99.5 | cgl:NCgl0819 | -
rxn33346_c: Prephenate Dehydratase | Prephenate + H+ -> Phenylpyruvate + H2O + CO2 | cytosol | 4.2.1.51, 4.2.1.91 | pbc:CD58_13905 or chm:B842_12140 or vff:VITFI_CDS2777 or cun:Cul210932_2191 | -
rxn33078_c: Prephenate Dehydrogenase | NAD + Prephenate -> NADH + CO2 + p-hydroxyphenylpyruvate | cytosol | 1.3.1.12 | cul:CULC22_00181 | -
rxn38043_c: ANS | L-Glutamine + Chorismate -> Pyruvate + L-Glutamate + H+ + Anthranilate | cytosol | 4.1.3.27 | chn:A605_13915 or ccn:H924_12720 | -
rxn38274_c: ANPRT | Anthranilate + PRPP -> PPi + H+ + N-5-phosphoribosyl-anthranilate | cytosol | 2.4.2.18 | daa:AKL17_1428 or cfk:CFRA_11440 | -
rxn28082_c: Pra Isomerase | N-5-phosphoribosyl-anthranilate <-> 1-(2-carboxyphenylamino)-1-deoxyribulose 5-phosphate | cytosol | 5.3.1.24 | cmd:B841_12655 | -
rxn33706_c: 1-(2-Carboxyphenylamino)-1-deoxy-D-ribulose-5-phosphate | 1-(2-carboxyphenylamino)-1-deoxyribulose 5-phosphate + H+ -> Indoleglycerol phosphate + H2O + CO2 | cytosol | 4.1.1.48 | cmd:B841_12655 or cmd:B841_08450 | -
rxn33281_c: (1S,2R)-1-C-(Indol-3-Yl)Glycerol 3-Phosphate D-Glyceraldehyde-3-Phosphate-Lyase | Indoleglycerol phosphate <-> indol + Glyceraldehyde3-phosphate | cytosol | 4.1.2.8, 4.2.1.20 | cpeg:CPELA_11005 or cus:CulFRC11_2188 | -
rxn30979_c: L-Serine hydro-lyase (adding indoleglycerol-phosphate) | L-Serine + indol -> L-Tryptophan + H2O | cytosol | 4.2.1.122, 4.2.1.20 | cpeg:CPELA_11005 or cus:CulFRC11_2188 | -
rxn32242_c: Chorismate Pyruvate-Lyase (Amino-Accepting; Anthranilate-Forming) | NH3 + Chorismate -> H2O + Pyruvate + H+ + Anthranilate | cytosol | 4.1.3.27 | chn:A605_13915 or ccn:H924_12720 | -
rxn27110_c: Shikimate 5-Dehydrogenase | NADP + Shikimate <-> 3-Dehydroshikimate + NADPH + H+ | cytosol | 1.1.1.25, 1.1.1.282 | ptp:RCA23_c30470 or cei:CEPID_04845 or cmq:B840_06815 | -
rxn30580_c: 3-DEHYDROQUINATE-DEHYDRATASE-RXN | 5-Dehydroquinate <-> H2O + 3-Dehydroshikimate | cytosol | 4.2.1.10 | chn:A605_07880 | -
rxn19253_c: L-Arogenate hydro-lyase (decarboxylating) | Pretyrosine + H+ -> L-Phenylalanine + H2O + CO2 | cytosol | 4.2.1.51, 4.2.1.91 | pbc:CD58_13905 or chm:B842_12140 or vff:VITFI_CDS2777 or cun:Cul210932_2191 | -
rxn38069_c: Dahpsyn-Rxn.N | H2O + Phosphoenolpyruvate + D-Erythrose4-phosphate -> DAHP + Phosphate | cytosol | 2.5.1.54, 4.1.2.15 | cfk:CFRA_08165 | -
rxn32559_c: 3-Dehydroquinate-Synthase-Rxn.D | DAHP -> Phosphate + 5-Dehydroquinate | cytosol | 4.2.3.4 | cee:CENDO_06230 | -

Genes: cted:CTEST_07290, ccj:UL81_06470, brv:CFK39_00005, cmd:B841_12655, cmd:B841_08450, cpeg:CPELA_11005, cus:CulFRC11_2188, ptp:RCA23_c30470, cei:CEPID_04845, cmq:B840_06815, pbc:CD58_13905, chm:B842_12140, vff:VITFI_CDS2777, cun:Cul210932_2191, chn:A605_07880, cfk:CFRA_08165, cgl:NCgl0819, daa:AKL17_1428, cfk:CFRA_11440, chn:A605_13915, ccn:H924_12720, cul:CULC22_00181, chn:A605_03790, cee:CENDO_06230